Organism: Triticum dicoccoides
Source: MapMan bin assignment (PLAZA 5.0)

Exocyst complex recruiting factor (6):
LOC119354815 LOC119286392 LOC119295382 LOC119363530 LOC119302297 LOC119308112

Regulatory protein (11):
LOC119266583, LOC119274221, LOC119286250, LOC119291662, LOC119295522, LOC119357764, LOC119360794, TRIDC5AG045280, TRIDC5BG049140, TRIDC7AG034870, TRIDC7BG026230

Regulatory protein (2):
- LOC119293036 (protein CHUP1, chloroplastic-like)
- TRIDC3AG035290

MapMan bin: Cytoskeleton organisation > microtubular network > microtubule dynamics > cortical microtubule organisation
Identifier: 20.1.5.4
Parent bin: Cytoskeleton organisation > microtubular network > microtubule dynamics
Child terms with annotated genes: Cytoskeleton organisation > microtubular network > microtubule dynamics > cortical microtubule organisation > Exocyst complex recruiting factor (VETH) (6); Cytoskeleton organisation > microtubular network > microtubule dynamics > cortical microtubule organisation > regulatory protein (CORD) (11); Cytoskeleton organisation > microtubular network > microtubule dynamics > cortical microtubule organisation > regulatory protein (IPGA) (2)
